EMBL GEMs Vibrio gazogenes ATCC 43942: Transport, extracellular
Organism: Vibrio gazogenes ATCC 43942
48 reactions and 36 genes.
The model file names no subsystems; reactions are grouped by the subsystem or pathway that their identifiers have in BiGG, VMH, KEGG or MetaCyc, so a group may be only a fragment of its pathway.

- Acetaldehyde [extracellular space] <-> Acetaldehyde [cytosol]. Acetaldehyde reversible transport, spontaneous (no gene).
- 2-Oxoglutarate [extracellular space] + H+ [extracellular space] <-> 2-Oxoglutarate [cytosol] + H+ [cytosol]. 2 oxoglutarate reversible transport via symport, encoded by WP_021019268.1.
- L-Alanine [extracellular space] + H+ [extracellular space] <-> L-Alanine [cytosol] + H+ [cytosol]. L alanine reversible transport via proton symport, encoded by WP_088133514.1 or WP_088134237.1.
- L-Alanine [extracellular space] + Sodium [extracellular space] -> L-Alanine [cytosol] + Sodium [cytosol]. Alanine-Sodium symporter, encoded by WP_021020265.1.
- D Arabinose [extracellular space] <-> D Arabinose [cytosol]. D arabinose reversible transport, no gene assigned.
- L-Aspartate [extracellular space] + 3 H+ [extracellular space] -> L-Aspartate [cytosol] + 3 H+ [cytosol]. L-asparate transport via proton symport (3 H), encoded by WP_088135187.1.
- Butyrate (n-C4:0) [extracellular space] + H+ [extracellular space] <-> Butyrate (n-C4:0) [cytosol] + H+ [cytosol]. Butyrate transport via proton symport, reversible, no gene assigned.
- Benzoate [extracellular space] <-> Benzoate [cytosol]. Benzoate transport (diffusion), spontaneous (no gene).
- Choline [extracellular space] + H+ [extracellular space] <-> Choline [cytosol] + H+ [cytosol]. Choline transport via proton symport, encoded by WP_088133081.1 or WP_088133129.1.
- Citrate [extracellular space] + Sodium [extracellular space] -> Citrate [cytosol] + Sodium [cytosol]. Citrate transport via sodium symport, encoded by WP_021020357.1.
- CO2 [extracellular space] <-> CO2 [cytosol]. CO2 transporter via diffusion, spontaneous (no gene).
- Deoxyadenosine [extracellular space] + H+ [extracellular space] -> Deoxyadenosine [cytosol] + H+ [cytosol]. Deoxyadenosine transport in via proton symport, encoded by WP_088133511.1.
- Deoxycytidine [extracellular space] + H+ [extracellular space] -> Deoxycytidine [cytosol] + H+ [cytosol]. Deoxycytidine transport in via proton symport, encoded by WP_088133511.1.
- H+ [extracellular space] + D-Lactate [extracellular space] <-> H+ [cytosol] + D-Lactate [cytosol]. D lactate transport via proton symport, encoded by WP_088135053.1.
- Deoxyuridine [extracellular space] + H+ [extracellular space] -> Deoxyuridine [cytosol] + H+ [cytosol]. Deoxyuridine transport in via proton symport, encoded by WP_088133511.1.
- Formate [extracellular space] <-> Formate [cytosol]. Formate transport via diffusion, encoded by WP_021019303.1.
- Fumarate [extracellular space] + 3 H+ [extracellular space] -> Fumarate [cytosol] + 3 H+ [cytosol]. Fumarate transport via proton symport (3 H), encoded by WP_088135187.1.
- D-Glyceraldehyde [extracellular space] <-> D-Glyceraldehyde [cytosol]. Glyceraldehyde facilitated diffusion, encoded by WP_088135084.1.
- Glycolate [extracellular space] + H+ [extracellular space] <-> Glycolate [cytosol] + H+ [cytosol]. Glycolate transport via proton symport, reversible, encoded by WP_088135053.1.
- Glycerol [cytosol] <-> Glycerol [extracellular space]. Glycerol transport via channel, encoded by WP_088135084.1.
- Glycine [extracellular space] + H+ [extracellular space] <-> Glycine [cytosol] + H+ [cytosol]. Glycine reversible transport via proton symport, encoded by WP_088133081.1 or WP_088133514.1.
- H2O [extracellular space] <-> H2O [cytosol]. H2O transport via diffusion, spontaneous (no gene).
- Hydrogen sulfide [extracellular space] <-> Hydrogen sulfide [cytosol]. H2St, spontaneous (no gene).
- H+ [extracellular space] + Potassium [extracellular space] -> H+ [cytosol] + Potassium [cytosol]. Potassium reversible transport  via proton symport, encoded by WP_021021395.1 or WP_021021470.1 or (WP_021020886.1 and WP_088134276.1).
- H+ [extracellular space] + L-Lactate [extracellular space] <-> H+ [cytosol] + L-Lactate [cytosol]. L lactate reversible transport via proton symport, encoded by WP_088135053.1.
- 3 H+ [extracellular space] + L-Malate [extracellular space] -> 3 H+ [cytosol] + L-Malate [cytosol]. Malate transport via proton symport (3 H), encoded by WP_088135187.1.
- ATP [cytosol] + H2O [cytosol] + Maltopentaose [extracellular space] -> ADP [cytosol] + H+ [cytosol] + Maltopentaose [cytosol] + Phosphate [cytosol]. Maltopentaose transport via ABC system, encoded by WP_021021915.1 and WP_021021919.1 and WP_088133033.1 and WP_088133154.1 and WP_088133155.1.
- ATP [cytosol] + H2O [cytosol] + Maltotetraose [extracellular space] -> ADP [cytosol] + H+ [cytosol] + Maltotetraose [cytosol] + Phosphate [cytosol]. Maltotetraose transport via ABC system (EC 3.6.3), encoded by WP_021021915.1 and WP_021021919.1 and WP_088133033.1 and WP_088133154.1 and WP_088133155.1.
- H+ [extracellular space] + Melibiose [extracellular space] -> H+ [cytosol] + Melibiose [cytosol]. Melibiose transport in via symport, encoded by WP_021021391.1.
- Sodium [cytosol] + H+ [extracellular space] -> H+ [cytosol] + Sodium [extracellular space]. Sodium proton antiporter  HNA is 11, encoded by WP_021019017.1.
- 2 Sodium [cytosol] + 3 H+ [extracellular space] -> 3 H+ [cytosol] + 2 Sodium [extracellular space]. Sodium proton antiporter (H:NA is 1.5), encoded by WP_021019473.1 or WP_088134421.1.
- Ammonium [extracellular space] <-> Ammonium [cytosol]. Ammonia reversible transport, encoded by WP_021020599.1 (can also be spontaneous).
- NMN [extracellular space] -> NMN [cytosol]. NMN permease, encoded by WP_021021517.1.
- O2 [extracellular space] <-> O2 [cytosol]. O2 transport  diffusion, spontaneous (no gene).
- H+ [extracellular space] + Phosphate [extracellular space] <-> H+ [cytosol] + Phosphate [cytosol]. Phosphate reversible transport via symport, encoded by WP_021020528.1 or WP_021021741.1 or WP_088135048.1.
- Sodium [extracellular space] + (R)-Pantothenate [extracellular space] <-> Sodium [cytosol] + (R)-Pantothenate [cytosol]. Pantothenate sodium symporter, encoded by WP_088134383.1.
- H+ [extracellular space] + L-Proline [extracellular space] <-> H+ [cytosol] + L-Proline [cytosol]. L proline reversible transport via proton symport, encoded by WP_088135130.1.
- Sodium [extracellular space] + L-Proline [extracellular space] -> Sodium [cytosol] + L-Proline [cytosol]. Na+/Proline-L symporter, encoded by WP_088135130.1.
- Ornithine [cytosol] + Putrescine [extracellular space] <-> Putrescine [cytosol] + Ornithine [extracellular space]. Putrescine/ornithine antiporter, encoded by WP_021020219.1.
- Pyridoxine [extracellular space] <-> Pyridoxine [cytosol]. Pyridoxine transport via diffusion, no gene assigned.
- Sodium [extracellular space] + L-Serine [extracellular space] -> Sodium [cytosol] + L-Serine [cytosol]. L-serine via sodium symport, encoded by WP_021021532.1.
- Spermidine [cytosol] + H+ [extracellular space] -> H+ [cytosol] + Spermidine [extracellular space]. Spermidine transport out via proton antiport, encoded by WP_088134815.1.
- 3 H+ [extracellular space] + Succinate [extracellular space] -> 3 H+ [cytosol] + Succinate [cytosol]. Succintate transport via proton symport (3 H), encoded by WP_088135187.1.
- H+ [extracellular space] + Succinate [extracellular space] <-> H+ [cytosol] + Succinate [cytosol]. Succinate transport via proton symport, encoded by WP_021019268.1.
- Sodium [extracellular space] + L-Threonine [extracellular space] -> Sodium [cytosol] + L-Threonine [cytosol]. L-threonine  via sodium symport, encoded by WP_021021532.1.
- Uracil [extracellular space] <-> Uracil [cytosol]. Uracil transport via facilated diffusion, encoded by WP_088133383.1.
- Urea [extracellular space] <-> Urea [cytosol]. Urea transport via facilitate diffusion, encoded by WP_088135084.1.
- H+ [extracellular space] + Uridine [extracellular space] -> H+ [cytosol] + Uridine [cytosol]. Uridine transport in via proton symport, encoded by WP_088133511.1.